Selenocysteinyl-tRNA(Sec) biosynthesis in Streptomyces griseorubiginosus

Class: Aminoacyl-tRNA biosynthesis. Proteins placed by automatic annotation (unreviewed entries).

Sub-pathway: L-seryl-tRNA(Sec) from L-serine and tRNA(Sec)
Step 1 of 1: serine--tRNA ligase (EC 6.1.1.11). Genes: serS (AQJ54_32445, A0A117QZ13)
  tRNA(Ser) + L-serine + ATP = L-seryl-tRNA(Ser) + AMP + diphosphate + H(+) [RHEA:12292]
  tRNA(Sec) + L-serine + ATP = L-seryl-tRNA(Sec) + AMP + diphosphate + H(+) [RHEA:42580]
